Ubiquinone biosynthesis in Trichoderma harzianum CBS 226.95

Class: Cofactor biosynthesis. Proteins placed by automatic annotation (unreviewed entries).

Member: 2-methoxy-6-polyprenyl-1,4-benzoquinol methylase (EC 2.1.1.201). Genes: COQ5 (M431DRAFT_100833, A0A2T3ZTA5)
  a 2-methoxy-6-(all-trans-polyprenyl)benzene-1,4-diol + S-adenosyl-L-methionine = a 5-methoxy-2-methyl-3-(all-trans-polyprenyl)benzene-1,4-diol + S-adenosyl-L-homocysteine + H(+) [RHEA:28286]
Member: 3-demethylubiquinol 3-O-methyltransferase (EC 2.1.1.64); polyprenyldihydroxybenzoate methyltransferase (EC 2.1.1.114). Genes: COQ3 (M431DRAFT_84029, A0A2T4AFS2)
  a 3-demethylubiquinol + S-adenosyl-L-methionine = a ubiquinol + S-adenosyl-L-homocysteine + H(+) [RHEA:44380]
  a 3-demethylubiquinone + S-adenosyl-L-methionine = a ubiquinone + S-adenosyl-L-homocysteine [RHEA:81215]
  a 3,4-dihydroxy-5-(all-trans-polyprenyl)benzoate + S-adenosyl-L-methionine = a 4-hydroxy-3-methoxy-5-(all-trans-polyprenyl)benzoate + S-adenosyl-L-homocysteine + H(+) [RHEA:44452]
Member: 4-hydroxybenzoate polyprenyltransferase (EC 2.5.1.39). Genes: M431DRAFT_74414 (A0A2T4AS13)
  an all-trans-polyprenyl diphosphate + 4-hydroxybenzoate = a 4-hydroxy-3-(all-trans-polyprenyl)benzoate + diphosphate [RHEA:44504]
Member: 3-demethoxyubiquinol 3-hydroxylase (EC 1.14.99.60). Genes: COQ7 (M431DRAFT_2712, A0A2T4AKM6)
  a 5-methoxy-2-methyl-3-(all-trans-polyprenyl)benzene-1,4-diol + AH2 + O2 = a 3-demethylubiquinol + A + H2O [RHEA:50908]
Member: 2-methoxy-6-polyprenylphenol 4-hydroxylase (EC 1.14.15.46); 4-hydroxy-3-polyprenylbenzoate 5-hydroxylase (EC 1.14.15.45). Genes: COQ6 (M431DRAFT_75942, A0A2T4ANG6)
  a 2-methoxy-6-(all-trans-polyprenyl)phenol + 2 reduced [2Fe-2S]-[ferredoxin] + O2 + 2 H(+) = a 2-methoxy-6-(all-trans-polyprenyl)benzene-1,4-diol + 2 oxidized [2Fe-2S]-[ferredoxin] + H2O [RHEA:81183]
  a 4-hydroxy-3-(all-trans-polyprenyl)benzoate + 2 reduced [2Fe-2S]-[ferredoxin] + O2 + 2 H(+) = a 3,4-dihydroxy-5-(all-trans-polyprenyl)benzoate + 2 oxidized [2Fe-2S]-[ferredoxin] + H2O [RHEA:81195]
Other members. Genes: M431DRAFT_20750 (A0A2T3ZWY7)
